L-leucine biosynthesis in Aureococcus anophagefferens

Class: Amino-acid biosynthesis. Proteins placed by automatic annotation (unreviewed entries).

Sub-pathway: L-leucine from 3-methyl-2-oxobutanoate
Step 2 of 4: 3-isopropylmalate dehydratase (EC 4.2.1.33). Genes: AURANDRAFT_27414 (F0YB00)
  (2R,3S)-3-isopropylmalate = (2S)-2-isopropylmalate [RHEA:32287]
Step 3 of 4: 3-isopropylmalate dehydrogenase (EC 1.1.1.85). Genes: AURANDRAFT_18502 (F0XW07)
  (2R,3S)-3-isopropylmalate + NAD(+) = 4-methyl-2-oxopentanoate + CO2 + NADH [RHEA:32271]
